S-adenosyl-L-methionine biosynthesis in Enterobacter cloacae subsp. cloacae ATCC 13047

Class: Amino-acid biosynthesis. Proteins placed by automatic annotation (unreviewed entries).

Sub-pathway: S-adenosyl-L-methionine from L-methionine
Step 1 of 1: methionine adenosyltransferase (EC 2.5.1.6). Genes: metK (ECL_04271, A0A0H3CPE1)
  L-methionine + ATP + H2O = S-adenosyl-L-methionine + phosphate + diphosphate [RHEA:21080]
